Pathway: Galactose metabolism - Halomonas profundus
KEGG pathway hpro00052
Organism: Halomonas profundus (Prokaryotes > Bacteria > other Gammaproteobacteria > Halomonas)
Derived from the reference map by orthology, which does not show that the pathway is active here.
Class: Metabolism > Carbohydrate metabolism

Galactonate degradation, De Ley-Doudoroff pathway, galactonate => glycerate-3P (module M00552, complete in this genome):
1) D-Galactonate => 2-Dehydro-3-deoxy-D-galactonate. D-Galactonate <=> 2-Dehydro-3-deoxy-D-galactonate + H2O (R03033, EC 4.2.1.6). Catalysed by galactonate dehydratase: LMS44_08375, dgoD (LMS44_13610).
2) 2-Dehydro-3-deoxy-D-galactonate => 2-Dehydro-3-deoxy-6-phospho-D-galactonate. ATP + 2-Dehydro-3-deoxy-D-galactonate <=> ADP + 2-Dehydro-3-deoxy-6-phospho-D-galactonate (R03387, EC 2.7.1.58). Catalysed by 2-dehydro-3-deoxygalactonokinase: LMS44_13615.
3) 2-Dehydro-3-deoxy-6-phospho-D-galactonate => D-Glyceraldehyde 3-phosphate. 2-Dehydro-3-deoxy-6-phospho-D-galactonate <=> Pyruvate + D-Glyceraldehyde 3-phosphate (R01064, EC 4.1.2.21). Catalysed by 2-dehydro-3-deoxyphosphogalactonate aldolase: LMS44_13620.
4) D-Glyceraldehyde 3-phosphate => 3-Phospho-D-glyceroyl phosphate. D-Glyceraldehyde 3-phosphate + Orthophosphate + NAD+ <=> 3-Phospho-D-glyceroyl phosphate + NADH + H+ (R01061, EC 1.2.1.12). Catalysed by glyceraldehyde 3-phosphate dehydrogenase (phosphorylating): LMS44_12890, gap (LMS44_13750).
5) 3-Phospho-D-glyceroyl phosphate => 3-Phospho-D-glycerate. ATP + 3-Phospho-D-glycerate <=> ADP + 3-Phospho-D-glyceroyl phosphate (R01512, EC 2.7.2.3). Catalysed by phosphoglycerate kinase: LMS44_00270.

Further reactions:
* D-Galactose <=> alpha-D-Galactose (R10619, EC 5.1.3.3). Catalysed by aldose 1-epimerase: LMS44_19125.
* Galactitol => D-Tagatose. Galactitol + NAD+ <=> D-Tagatose + NADH + H+ (R02928, EC 1.1.1.16). Catalysed by galactitol 2-dehydrogenase / sorbitol dehydrogenase: LMS44_06235.
* D-Tagatose 6-phosphate <=> D-Tagatose 1,6-bisphosphate. D-Tagatose 6-phosphate + ATP <=> D-Tagatose 1,6-bisphosphate + ADP (R03236, EC 2.7.1.11). Catalysed by ATP-dependent phosphofructokinase / diphosphate-dependent phosphofructokinase: LMS44_10140.
* D-Galactose => D-Galactono-1,4-lactone. D-Galactose + NAD+ <=> D-Galactono-1,4-lactone + NADH + H+ (R01094, EC 1.1.1.48). Catalysed by D-galactose 1-dehydrogenase: LMS44_19210.
* D-Galactose => D-Galactono-1,4-lactone. D-Galactose + NADP+ <=> D-Galactono-1,4-lactone + NADPH + H+ (R01097, EC 1.1.1.48). Catalysed by D-galactose 1-dehydrogenase: LMS44_19210.
* alpha-D-Glucose <=> alpha-D-Glucose 6-phosphate. ATP + alpha-D-Glucose <=> ADP + alpha-D-Glucose 6-phosphate (R01786, EC 2.7.1.2). Catalysed by glucokinase: glk (LMS44_13590).
* Sucrose => D-Glucose + D-Fructose. Sucrose + H2O <=> D-Fructose + D-Glucose (R00801, EC 3.2.1.20). Catalysed by alpha-glucosidase: LMS44_04880, LMS44_13705, LMS44_13735.
* D-Glucose 1-phosphate <=> UDP-glucose. UTP + D-Glucose 1-phosphate <=> Diphosphate + UDP-glucose (R00289, EC 2.7.7.9). Catalysed by UTP--glucose-1-phosphate uridylyltransferase: galU (LMS44_11295).
* D-Glucose 1-phosphate <=> alpha-D-Glucose 6-phosphate (R00959, EC 5.4.2.2). Catalysed by phosphoglucomutase: pgm (LMS44_07670); phosphomannomutase / phosphoglucomutase: LMS44_02275.

Modules complete in this genome:
* Galactonate degradation, De Ley-Doudoroff pathway, galactonate => glycerate-3P (M00552)
